Glycerophospholipid metabolism in Megasphaera micronuciformis F0359

Class: Membrane lipid metabolism. Proteins placed by automatic annotation (unreviewed entries).

Member: glycerol-3-phosphate dehydrogenase [NAD(P)(+)] (EC 1.1.1.94). Genes: HMPREF9429_00094 (E2Z9J0)
  sn-glycerol 3-phosphate + NADP(+) = dihydroxyacetone phosphate + NADPH + H(+) [RHEA:11096]
